lutein biosynthesis

Organism: Zea mays B97
Source: MaizeGDB_E2P2_B97 E2P2 pathway table (computationally predicted pathway/genome database)

Reaction steps:
1. δ-carotene => α-carotene (EC 5.5.1.19; RXN1F-148)
   enzyme: lycopene beta-cyclase, encoded by Zm00018ab185530, Zm00018ab244430
2. H+ + α-carotene + NADPH + dioxygen => zeinoxanthin + NADP+ + H2O (EC 1.14.99; RXN-5961)
   no enzyme is linked to this step in the database
3. zeinoxanthin + a reduced [NADPH-hemoprotein reductase] + dioxygen => lutein + an oxidized [NADPH-hemoprotein reductase] + H2O (EC 1.14.14.158; RXN-5962)
   no enzyme is linked to this step in the database

Genes (2): Zm00018ab185530, Zm00018ab244430

Identifier: PWY-5947
Pathway class: C40 Carotenoid Biosynthesis
Evidence in the reference record: computational

Summary (from the reference record of this pathway):
General information: Carotenoids with cyclic ends are integral constituents of plants, algae and cyanobacteria photosynthetic reaction centers. Animals, including humans, cannot synthesize carotenoids, although they are an essential source of retinoids and vitamin A. These isoprenoids pigments are lipid-soluble and are involved in a variety of functions including: protection against photooxidative stress through energy-dissipation of excess light absorbed by the antenna pigments; light-harvest for photosynthesis; the prominent lutein, as well as zeaxanthin, are involved in the reduction of cataract and macular degeneration; others are exploited as coloring agents in flowers and fruits to attract pollinators (and in industry as food colorant) and agents of seed dispersal; finally they are precursors for the plant growth hormone abscisic acid and vitamin A (for a succinct review of the applications of carotenoids, see [PMID 15012246]). Carotenoids are C40 isoprenoids which consist of eight isoprene units and can be divided in two major groups: carotene and xanthophylls. Carotenes are linear or cyclized hydrocarbons such as lycopene, α-carotene and β-carotene. Xanthophylls are oxygenated derivatives (epoxy, keto or hydroxyl groups) of carotenes; for example: lutein, zeaxanthin. The carotenoid composition varies from species to species; the concentration and composition of xanthophylls are affected by light intensity and the accumulation of specific carotenoids in fruit and flower chromoplasts is a highly, developmentally regulated process [PMID 12232210, 8485401]. Important carotenoids variations are observed during fruit ripening (for review, see [PMID 10205893]). Higher plant chloroplasts typically accumulate lutein, β-carotene, violaxanthin and neoxanthin in the thylakoid membrane-bound photosystems [PMID 1885603]. β-Carotene is generally found in the reaction center where it plays a critical photoprotective role by quenching triplet chlorophyll and singlet oxygen, and can undergo rapid degradation during photooxidation. Adjacent to the reaction centers, in the core complex proteins, β-carotene and lutein can be found [PMID 1885603, 8444169]. Finally, the surrounding antenna complexes contain xanthophylls (lutein, violaxanthin and neoxanthin) [PMID 1885603, 8444169]. In the chromoplasts of ripening fruits and flower petals, and in the chloroplasts of senescing leaves, the carotenoids are found in membranes or in oil bodies or other structures within the stroma. This pathway: Lutein is a xanthophyll carotenoid abundant in green leafy vegetables such as spinach and kale, but also found in other organisms. Lutein is used as an antioxidant and for blue light absorption. In some fruits and flowers, such as marigolds lutein is covalently bound to one or more fatty acids. In animals lutein is found in egg yolks, fats and the corpus luteum (endocrine structure in mammals, involved in the production of the progestogens during pregnancy). It is also found in a concentrated area of the macula, a small area of the retina responsible for central vision. Lutein is produced from δ-carotene in three steps via α-carotene and zeinoxanthin.
